# RNA biosynthesis > RNA polymerase III-dependent transcription > regulatory protein (MAF1)

Organism: Marchantia polymorpha
Source: MapMan bin assignment (PLAZA 5.0)

Genes assigned to this bin (1):
- Mapoly0012s0169

Identifier: 15.4.7
Parent bin: RNA biosynthesis > RNA polymerase III-dependent transcription
